tricin biosynthesis

Organism: Olea europaea var. sylvestris
Source: Oeuropaea_sylvestrisCyc enzyme list, placed on PMN pathways by enzyme name (computationally predicted pathway/genome database)

Reaction steps:
1. (2S)-naringenin + dioxygen + NADPH => apigenin + NADP+ + 2 H2O (EC 1.14.13; RXN-7650)
   enzyme: apigenin synthase, encoded by Oeu048768.1, Oeu045359.1
2. apigenin + a reduced [NADPH-hemoprotein reductase] + dioxygen => luteolin + an oxidized [NADPH-hemoprotein reductase] + H2O (EC 1.14.14.82; RXN66-587)
   no enzyme is linked to this step in the database
3. S-adenosyl-L-methionine + luteolin => H+ + S-adenosyl-L-homocysteine + chrysoeriol (EC 2.1.1.42; RXN-12616)
   no enzyme is linked to this step in the database
4. chrysoeriol + a reduced [NADPH-hemoprotein reductase] + dioxygen => 3'-O-methyltricetin + an oxidized [NADPH-hemoprotein reductase] + H2O (EC 1.14.14.M29; RXN-19652)
   no enzyme is linked to this step in the database
5. S-adenosyl-L-methionine + 3'-O-methyltricetin => H+ + S-adenosyl-L-homocysteine + 3',5'-O-dimethyltricetin (EC 2.1.1.169; RXN-11583)
   no enzyme is linked to this step in the database

Genes (2): Oeu048768.1, Oeu045359.1

Identifier: PWY-7995
Pathway class: Flavonol Biosynthesis
Linked pathways: (2S)-naringenin -> flavonoid biosynthesis
Expected taxonomic range: Magnoliopsida
Expected taxonomic range: Magnoliopsida
References: PMID 26082402, 20730995, 25667313, 17350657, 17089164, 22705359, 20006366, 17943312

Summary (from the reference record of this pathway):
Tricin is a flavonoid typically distributed in sedges, palms, and grasses, including cereal crops such as rice (Oryza sativa), wheat (Triticum aestivum), barley (Hordeum vulgare), maize (Zea mays), and sorghum (Sorghum bicolor). It is found mostly as O-linked conjugates that serve as allelochemicals [PMID 20730995] and insect deterrents. Tricin is also found as a flavonoid monomer in monocot lignin, representing the first non-monolignol monomer involved in lignification [PMID 25667313]. Tricin is considered a major candidate to be developed as a nutraceutical because of its antioxidant [PMID 17350657], anticancer [PMID 17089164], anti-inflammatory [PMID 22705359], and cardiovascular-protective properties [PMID 20006366]. Tricin is produced in rice from the flavanone (2S)-naringenin, which is converted into the flavone apigenin. Two enzymatically distinct flavone synthases occur in plants - the soluble Fe2+/2-oxoglutarate-dependent dioxygenase EC 1.14.20.5, flavone synthase I, and the cytochrome P-450 EC 1.14.19.76, flavone synthase II. It has been shown that only the latter contributes to tricin formation, forming [PMID 26082402]. apigenin is hydroxylated at the C-3' position, followed by methylation of the hydroxyl group to form chrysoeriol. The main enzyme responsible for the hydroxylation is the cytochrmome P-450 CYP75B4, as a mutation in this gene results in complete absence of tricin derivatives [PMID 26082402]. The methylation can be catalyzed by a number of O-methyltransferases, such as ROMT-9 [PMID 26082402] and ROMT-15 [PMID 17943312]. CYP75B4 then catalyzes an additional hydroxylation, this time at position 5', forming selgin, which is methylated to tricin [PMID 26082402]. Note that tricin can also be formed from tricetin by the action of EC 2.1.1.175, tricin synthase, as described in tricetin methylation.
